One subsystem of EMBL GEMs Mycoplasma alvi ATCC 29626, a genome-scale metabolic model of Mycoplasma alvi ATCC 29626: 4 reactions and 2 genes.
The model file names no subsystems; reactions are grouped by the subsystem or pathway that their identifiers have in BiGG, VMH, KEGG or MetaCyc, so a group may be only a fragment of its pathway.

- CTP + H+ + H2O → Ammonium + UTP in the cytosol. DCTP deaminase (EC 3.5.4.13), no gene assigned.
- Cytosine + Alpha-D-Ribose 1-phosphate → Cytidine + Phosphate in the cytosol. Pyrimidine-nucleoside phosphorylase (cytosine) (EC 2.4.2.2), encoded by WP_033160251.1.
- Cytidine + ITP → CMP + H+ + IDP in the cytosol. ITP:cytidine 5'-phosphotransferase (EC 2.7.1.48), encoded by WP_033159729.1.
- ITP + Uridine → H+ + IDP + UMP in the cytosol. Uridine kinase (ITP:Uridine) (EC 2.7.1.48), encoded by WP_033159729.1.

Genes: WP_033159729.1, WP_033160251.1

Subsystem: Pyrimidine metabolism